Gut microbiome atlas model msp_1853, a genome-scale metabolic model of unclassified Elusimicrobia (metagenomic species pangenome msp_1853): subsystems with one or two reactions
The model file names no subsystems; reactions are grouped by the subsystem or pathway that their identifiers have in BiGG, VMH, KEGG or MetaCyc, so a group may be only a fragment of its pathway.

(aminomethyl)phosphonate degradation
- H2O + PPi -> 2 Phosphate + 2 H+ in the cytosol. Pyrophosphate phosphohydrolase (EC 3.6.1.1), no gene assigned.

pyruvate fermentation to acetate and lactate I
- NAD + CoA + Pyruvate -> NADH + CO2 + Acetyl-CoA in the cytosol. pyruvate:NAD+ 2-oxidoreductase (CoA-acetylating) (EC 1.2.4.1, 1.8.1.4, 2.3.1.12, 1.2.1.51), no gene assigned.

Phenylalanine metabolism
- NAD + CoA + Acetaldehyde -> NADH + Acetyl-CoA + H+ in the cytosol. acetaldehyde:NAD+ oxidoreductase (CoA-acetylating) (EC 1.2.1.10), no gene assigned.
- 2-Oxoglutarate + L-Phenylalanine <-> L-Glutamate + Phenylpyruvate in the cytosol. L-Phenylalanine:2-oxoglutarate aminotransferase (EC 2.6.1.1, 2.6.1.1, 2.6.1.9, 2.6.1.5, 2.6.1.57, 2.6.1.58, 2.6.1.9), no gene assigned.

Taurine and hypotaurine metabolism
- Phosphate + Acetyl-CoA + H+ <-> CoA + Acetylphosphate in the cytosol. Acetyl-CoA:orthophosphate acetyltransferase (EC 2.3.1.8), no gene assigned.
- ADP + Acetylphosphate -> ATP + Acetate + H+ in the cytosol. ATP:acetate phosphotransferase (EC 2.7.2.1, 2.7.2.15), no gene assigned.

D-Alanine metabolism
- L-Alanine <-> D-Alanine in the cytosol. L-Alanine racemase (EC 5.1.1.1), no gene assigned.
- ATP + 2 D-Alanine -> ADP + Phosphate + H+ + Ala-Ala in the cytosol. D-AlanineD-Alanine ligase (ADP-forming) (EC 6.3.2.4), no gene assigned.

superpathway of chorismate metabolism
- H2O + GTP -> Formate + H+ + 7,8-Dihydroneopterin 3'-triphosphate in the cytosol. GTP 7,8-8,9-dihydrolase (EC 3.5.4.16), no gene assigned.

Glutathione metabolism
- H2O + GSH <-> L-Glutamate + Cys-Gly in the cytosol. glutathione hydralase (periplasmic) (EC 2.3.2.2, 3.4.11.4), no gene assigned.
- H2O + Cys-Gly <-> Glycine + L-Cysteine in the cytosol. membrane alanyl aminopeptidase (EC 3.4.11.2, 3.4.11.1, 3.4.11.23, 3.4.13.3), no gene assigned.

Sulfur metabolism
- H2O + 3-phosphoadenylylsulfate -> Phosphate + H+ + APS in the cytosol. 3'-Phospho-5'-adenylyl sulfate 3'(2')-phosphohydrolase (EC 3.1.3.7), no gene assigned.

Steroid biosynthesis
- 2 Farnesyldiphosphate -> PPi + Presqualene diphosphate in the cytosol. Farnesyl-diphosphate:farnesyl-diphosphate farnesyltransferase (EC 2.5.1.21), no gene assigned.
- NADPH + H+ + Presqualene diphosphate -> NADP + PPi + Supraene in the cytosol. Presqualene diphosphate:farnesyl-diphosphate farnesyltransferase (EC 2.5.1.21), no gene assigned.

Ubiquinone and other terpenoid-quinone biosynthesis
- 2-Oxoglutarate + L-Tyrosine <-> L-Glutamate + p-hydroxyphenylpyruvate in the cytosol. L-Tyrosine:2-oxoglutarate aminotransferase (EC 2.6.1.1, 2.6.1.1, 2.6.1.9, 2.6.1.5, 2.6.1.57, 2.6.1.9), no gene assigned.
- ATP + CoA + H+ + 4-Coumarate -> PPi + AMP + 4-Coumaroyl-CoA in the cytosol. 4-Coumarate:CoA ligase (AMP-forming) (EC 6.2.1.12), no gene assigned.

Methane metabolism
- ATP + D-fructose-6-phosphate -> ADP + D-fructose-1,6-bisphosphate in the cytosol. ATP:D-fructose-6-phosphate 1-phosphotransferase (EC 2.7.1.11), no gene assigned.
- D-fructose-1,6-bisphosphate <-> Glycerone-phosphate + Glyceraldehyde3-phosphate in the cytosol. D-Fructose-1,6-bisphosphate D-glyceraldehyde-3-phosphate-lyase (EC 4.1.2.13), no gene assigned.

beta-Alanine metabolism
- Acrylyl-CoA + FADH2 -> FAD + Propionyl-CoA in the cytosol. Propanoyl-CoA:(acceptor) 2,3-oxidoreductase (EC 1.3.99.3), no gene assigned.

choline-O-sulfate degradation
- H2O + Choline sulfate -> Sulfate + H+ + Choline in the cytosol. Choline sulfate sulfohydrolase (EC 3.1.6.6), no gene assigned.

Carbon fixation in photosynthetic organisms
- D-fructose-6-phosphate + Glyceraldehyde3-phosphate <-> D-Xylulose5-phosphate + D-Erythrose4-phosphate in the cytosol. D-Fructose 6-phosphate:D-glyceraldehyde-3-phosphate glycolaldehyde (EC 2.2.1.1), no gene assigned.
- Sedoheptulose 1,7-bisphosphate <-> Glycerone-phosphate + D-Erythrose4-phosphate in the cytosol. Sedoheptulose 1,7-bisphosphate D-glyceraldehyde-3-phosphate-lyase (EC 4.1.2.13), no gene assigned.

Inositol phosphate metabolism
- H2O + Inositol 1-phosphate -> Phosphate + H+ + L-Inositol in the cytosol. myo-Inositol 1-phosphate phosphahydrolase (EC 3.1.3.25), no gene assigned.
- H2O + Inositol 4-phosphate -> Phosphate + H+ + L-Inositol in the cytosol. myo-Inositol 4-phosphate phosphahydrolase (EC 3.1.3.25), no gene assigned.

Valine, leucine and isoleucine biosynthesis
- H2O + Acetyl-CoA + 3-Methyl-2-oxobutanoate -> CoA + H+ + 2-Isopropylmalate in the cytosol. 3-Carboxy-3-hydroxy-4-methylpentanoate 3-methyl-2-oxobutanoate-lyase (EC 2.3.3.13, 4.1.3.12), no gene assigned.
- Pyruvate + H+ + 2-Oxobutyrate -> CO2 + 2-Aceto-2-hydroxybutanoate in the cytosol. 2-aceto-2-hydroxybutanoate synthase (EC 4.1.3.18), no gene assigned.

Benzoate degradation
- NADPH + O2 + 2 H+ + 4-Hydroxybenzoate -> H2O + NADP + CO2 + Quinol in the cytosol. 4-hydroxybenzoate,NADPH:oxygen oxidoreductase (1-hydroxylating, (EC 1.14.13.64), no gene assigned.
- H+ + 4-Carboxymuconolactone <-> CO2 + 3-oxoadipate-enol-lactone in the cytosol. 4-Carboxymuconolactone carboxy-lyase (EC 4.1.1.44), no gene assigned.

Synthesis and degradation of ketone bodies
- HMG-CoA <-> Acetyl-CoA + Acetoacetate in the cytosol. (S)-3-Hydroxy-3-methylglutaryl-CoA acetoacetate-lyase (EC 4.1.3.4), no gene assigned.

superpathway of (Kdo)2-lipid A biosynthesis
- D-Arabinose5-phosphate <-> D-Ribulose5-phosphate in the cytosol. D-Arabinose-5-phosphate ketol-isomerase (EC 5.3.1.13), no gene assigned.

sedoheptulose bisphosphate bypass
- ATP + Sedoheptulose7-phosphate -> ADP + Sedoheptulose 1,7-bisphosphate in the cytosol. ATP:Sedoheptulose 7-phosphate 1-phosphotransferase (EC 2.7.1.11), no gene assigned.

Histidine metabolism
- L-Glutamate + 5-Formiminotetrahydrofolate <-> Tetrahydrofolate + N-Formimino-L-glutamate in the cytosol. 5-Formiminotetrahydrofolate:L-glutamate N-formiminotransferase (EC 2.1.2.5), no gene assigned.

L-lysine biosynthesis I
- Pyruvate + L-Aspartate4-semialdehyde -> 2 H2O + H+ + Dihydrodipicolinate in the cytosol. L-Aspartate-4-semialdehyde hydro-lyase (adding pyruvate and (EC 4.2.1.52), no gene assigned.

Cyanoamino acid metabolism
- H2O + (R)-Amygdalin -> D-Glucose + (R)-Prunasin in the cytosol. amygdalin beta-glucosidase (EC 3.2.1.117), no gene assigned.
- H2O + (R)-Prunasin -> D-Glucose + Mandelonitrile in the cytosol. (R)-Prunasin beta-D-glucohydrolase (EC 3.2.1.118), no gene assigned.

Tryptophan metabolism
- H2O + Indole-3-acetamide -> NH3 + Indoleacetate in the cytosol. Indole-3-acetamide amidohydrolase (EC 3.5.1.4), no gene assigned.

Lysine degradation
- Glycine + 4-Trimethylammoniobutanal <-> 3-Hydroxy-N6,N6,N6-trimethyl-L-lysine in the cytosol. 5,10-Methylenetetrahydrofolate:glycine hydroxymethyltransferase (EC 2.1.2.1, 4.1.2.-), no gene assigned.

L-asparagine degradation III (mammalian)
- H2O + N4-(Acetyl-beta-D-glucosaminyl)asparagine <-> L-Aspartate + H+ + N-Acetyl-beta-D-glucosaminylamine in the cytosol. N4-(beta-N-Acetyl-D-glucosaminyl)-L-asparagine amidohydrolase (EC 3.5.1.26), no gene assigned.

superpathway of seleno-compound metabolism
- O-Acetyl-L-serine + Selenide <-> Acetate + H+ + Selenocysteine in the cytosol. O3-Acetyl-L-serine acetate-lyase (adding hydrogen sulfide) (EC 2.5.1.47), no gene assigned.

D-Arginine and D-ornithine metabolism
- H2O + NADP + 2,4-Diaminopentanoate <-> NADPH + NH3 + H+ + 2-Amino-4-oxopentanoate in the cytosol. D-threo-2,4-diaminopentanoate:NADP+ oxidoreductase(phosphorylating) (EC 1.2.1.12, 1.4.1.12), no gene assigned.

Chlorocyclohexane and chlorobenzene degradation
- H2O + Chloroacetic acid <-> H+ + Cl- + Glycolate in the cytosol. Chloroacetic acid halidohydrolase (EC 3.8.1.2, 3.8.1.3), no gene assigned.

Butirosin and neomycin biosynthesis
- NADH + FMN + H+ -> NAD + FMNH2 in the cytosol. FMNH2:NAD+ oxidoreductase (EC 1.5.1.29), no gene assigned.
- NADPH + FMN + H+ -> NADP + FMNH2 in the cytosol. FMNH2:NADP+ oxidoreductase (EC 1.5.1.29), no gene assigned.

superpathway of ergosterol biosynthesis I
- NADPH + H+ + 2 Farnesyldiphosphate -> NADP + 2 PPi + Supraene in the cytosol. Squalene synthase (EC 2.5.1.21), no gene assigned.

Biosynthesis of ansamycins
- ribose-5-phosphate + Aminofructose 6-phosphate -> Sedoheptulose7-phosphate + Iminoerythrose 4-phosphate in the cytosol. sedoheptulose-7-phosphate:D-glyceraldehyde-3-phosphate (EC 2.2.1.1), no gene assigned.

Bisphenol degradation
- Acetate + Quinol -> H2O + 4-Hydroxyphenylacetate in the cytosol. aryl-ester hydrolase (EC 3.1.1.2), no gene assigned.

Naphthalene degradation
- NADH + H+ + 1-Naphthaldehyde -> NAD + 1-Naphthalenemethanol in the cytosol. alcohol:NAD+ oxidoreductase (EC 1.1.1.1), no gene assigned.
- NADH + H+ + 2-Naphthaldehyde -> NAD + (2-Naphthyl)methanol in the cytosol. alcohol:NAD+ oxidoreductase (EC 1.1.1.1), no gene assigned.

Caprolactam degradation
- FADH2 + 5-Carboxy-2-pentenoyl-CoA -> FAD + Adipyl-CoA in the cytosol. dicarboxylate acyl-coa dehydrogenase (c6:0) (EC 1.3.99.-), no gene assigned.

colanic acid building blocks biosynthesis
- GDP-4-dehydro-D-rhamnose <-> GDP-4-keto-6-L-deoxygalactose in the cytosol. rxn04865 (EC 1.1.1.271), no gene assigned.

long-chain fatty acid activation
- ATP + CoA + H+ + Myristic acid -> PPi + AMP + Myristoyl-CoA in the cytosol. fatty-acid--CoA ligase (tetradecanoate) (EC 6.2.1.3), no gene assigned.

N-Glycan biosynthesis
- GDP-mannose + Dolichyl phosphate <-> GDP + Dolichyl phosphate D-mannose in the cytosol. GDPmannose:dolichyl-phosphate O-beta-D-mannosyltransferase (EC 2.4.1.83), no gene assigned.

Ether lipid metabolism
- Acyl-CoA + 1-Alkyl-sn-glycero-3-phosphate -> CoA + 2-Acyl-1-alkyl-sn-glycero-3-phosphate in the cytosol. Acetyl-CoA:1-alkyl-sn-glycero-3-phosphate 2-O-acetyltransferase (EC 2.3.1.51), no gene assigned.

Glycosphingolipid biosynthesis - ganglio series
- H2O + GM2 -> N-Acetyl-D-chondrosamine + GM3 in the cytosol. N-Acetyl-D-galactosaminyl-(N-acetylneuraminyl)-D-galactosyl-D- (EC 3.2.1.52), no gene assigned.

hypusine biosynthesis
- NADH + 2 H+ + Dehydrospermidine -> NAD + Spermidine in the cytosol. rxn07308 (EC 2.5.1.46), no gene assigned.

vancomycin resistance I
- H2O + Ala-Ala <-> 2 D-Alanine in the cytosol. D-Ala-D-Ala dipeptidase (EC 3.4.13.22, 3.4.17.14), no gene assigned.

Biosynthesis of unsaturated fatty acids
- NADPH + H+ + 3-Oxostearoyl-CoA -> NADP + 3-Hydroxystearoyl-CoA in the cytosol. rxn07573 (EC 1.1.1.-), no gene assigned.

heptadecane biosynthesis
- ATP + H+ + ocdca + ACP <-> PPi + AMP + Octadecanoyl-ACP in the cytosol. acyl-[acyl-carrier-protein] synthetase  (n-C18:0) (EC 6.2.1.20), no gene assigned.

9-decynoate biosynthesis
- ATP + H+ + Decanoate + ACP <-> PPi + AMP + Decanoyl-ACP in the cytosol. acyl-[acyl-carrier-protein] synthetase  (n-C10:0) (EC 6.2.1.20), no gene assigned.

enterobacterial common antigen biosynthesis
- UDP-N-acetylglucosamine + Undecaprenylphosphate <-> UMP + Undecaprenyl diphospho N-acetyl-glucosamine in the cytosol. UDP-N-acetylglucosamine:undecaprenylphosphate N-acetylglucosamine -1-phosphate transferase (EC 2.7.8.33), no gene assigned.

superpathway of cytosolic glycolysis (plants), pyruvate dehydrogenase and TCA cycle
- NAD + CoA + 2-Oxoglutarate -> NADH + CO2 + Succinyl-CoA in the cytosol. 2-Oxogluterate dehydrogenase (EC 1.2.4.2, 1.8.1.4, 2.3.1.61), no gene assigned.

superpathway of methylglyoxal degradation
- D-Lactate + Ubiquinone-8 -> Pyruvate + Ubiquinol-8 in the cytosol. D-lactate dehydrogenase (EC 1.1.2.4), no gene assigned.

superpathway of phospholipid biosynthesis I (bacteria)
- Glycerol-3-phosphate + strcoa -> CoA + 1-octadecanoyl-sn-glycerol 3-phosphate in the cytosol. stearoyl-glycerol-3-phosphate O-acyltransferase (EC 2.3.1.15), no gene assigned.

Selenocompound metabolism
- 3 NADPH + 3 H+ + Selenite -> 3 H2O + 3 NADP + Selenide in the cytosol. Hydrogen selenide:NADP+ oxidoreductase (EC 1.8.1.-), no gene assigned.

Lipoic acid metabolism
- 2 S-Adenosyl-L-methionine + 2 S + Protein N6-(octanoyl)lysine -> 2 L-Methionine + 2 5'-Deoxyadenosine + Protein N6-(lipoyl)lysine in the cytosol. protein N6-(octanoyl)lysine:sulfur sulfurtransferase (EC 2.8.1.8), no gene assigned.

Chloroalkane and chloroalkene degradation
- NAD + trans-3-Chloro-2-propene-1-ol <-> NADH + H+ + 3-Chloroallyl aldehyde in the cytosol. trans-3-Chloro-2-propene-1-ol:NAD+ oxidoreductase (EC 1.1.1.1), no gene assigned.
- NAD + cis-3-Chloro-2-propene-1-ol <-> NADH + H+ + cis-3-Chloroallyl aldehyde in the cytosol. cis-3-Chloro-2-propene-1-ol:NAD+ oxidoreductase (EC 1.1.1.1), no gene assigned.

ketogluconate metabolism
- NADP + L-Sorbosonate <-> NADPH + H+ + 2,5-diketo-D-gluconate in the cytosol. 2-dehydro-L-idonate:NADP+ 5-oxidoreductase (EC 1.1.1.274), no gene assigned.

ATP biosynthesis
- ADP [cytosol] + Phosphate [cytosol] + 4 H+ [extracellularC] -> H2O [cytosol] + ATP [cytosol] + 3 H+ [cytosol]. ATP synthase (four protons for one ATP) (periplasm) (EC 3.6.3.14, 7.1.2.2), no gene assigned.

L-leucine degradation I
- ADP + Phosphate + Isovaleryl-CoA -> ATP + CoA + Isovaleric acid in the cytosol. 4-Methyl-2-oxopentanoate:NAD+ oxidoreductase (EC 1.2.1.25), no gene assigned.